Photosynthesis > photophosphorylation > photosystem II > assembly > HCF244-OHP assembly factor complex > component OHP2
Durio zibethinus, MapMan bin assignment (PLAZA 5.0)

Identifier: 1.1.1.3.7.3
Parent bin: Photosynthesis > photophosphorylation > photosystem II > assembly > HCF244-OHP assembly factor complex

Genes assigned to this bin (2):
- Duzib093G1843
- Duzib116G0927
